Sulfur metabolism in Aliivibrio sp.
Subsystem of Aliivibrio_sp__A23_bc67__testmultiplegenomes_RAST_fbamodel_SEED_model (TheMEMOLab/SalmonMicrobialGenomeAtlas_SMGA), a genome-scale metabolic model of Aliivibrio sp.. It holds 3 reactions and 7 genes.
The model file names no subsystems; reactions are grouped by the subsystem or pathway that their identifiers have in BiGG, VMH, KEGG or MetaCyc, so a group may be only a fragment of its pathway.

1. thiosulfate:cyanide sulfurtranserase (rxn01416_c0), EC 2.8.1.1
   HCN + H2S2O3 <-> H+ + Sulfite + Thiocyanate  (cytosol_0)
   Genes: Aliivibrio_sp._A23_bc67__testmultiplegenomes.RAST.CDS.365

2. hydrogen-sulfide:NADP+ oxidoreductase (rxn00623_c0), EC 1.8.1.2, 1.8.2.2
   3 NADPH + 3 H+ + Sulfite -> 3 H2O + 3 NADP + H2S  (cytosol_0)
   Genes: (Aliivibrio_sp._A23_bc67__testmultiplegenomes.RAST.CDS.2745 or Aliivibrio_sp._A23_bc67__testmultiplegenomes.RAST.CDS.2746) and Aliivibrio_sp._A23_bc67__testmultiplegenomes.RAST.CDS.2747

3. adenosine 3 5 bisphosphate sulfite oxidized thioredoxin oxidoreductase 3 phosphoadenosine 5 phosphosulfate forming (rxn05239_c0), EC 1.8.4.8
   3-phosphoadenylylsulfate + trdrd -> Adenosine 3-5-bisphosphate + H+ + Sulfite + trdox  (cytosol_0)
   Genes: Aliivibrio_sp._A23_bc67__testmultiplegenomes.RAST.CDS.2744 or (Aliivibrio_sp._A23_bc67__testmultiplegenomes.RAST.CDS.187 or Aliivibrio_sp._A23_bc67__testmultiplegenomes.RAST.CDS.4042)